MapMan bin: External stimuli response > pathogen > pattern-triggered immunity (PTI) network > fungal elicitor response > CERK1-LYK5 chitin receptor complex > component CERK1
Species: Asparagus officinalis
Database: MapMan bin assignment (PLAZA 5.0)
Identifier: 26.9.1.2.1.2
Parent bin: External stimuli response > pathogen > pattern-triggered immunity (PTI) network > fungal elicitor response > CERK1-LYK5 chitin receptor complex

Genes assigned to this bin (2):
- evm.TU.AsparagusV1_09.1579.V1.1
- evm.TU.AsparagusV1_04.1572.V1.1
